Organism: Homo sapiens

Components:
RBM6 (RNA-binding protein 6, UniProt P78332)
PPIL4 (Peptidyl-prolyl cis-trans isomerase-like 4, UniProt Q8WUA2)
NSRP1 (Nuclear speckle splicing regulatory protein 1, UniProt Q9H0G5)

hu.MAP: huMAP3_08456.1
Evidence: machine learning method evidence used in automatic assertion (ECO:0008004)

Complex: Predicted complex NSRP1-PPIL4-RBM6
Complex Portal accession: CPX-20778